Organism: Mus musculus (translated from human by orthology)

Regulation collected from pathway and interaction resources:
- Aurkb (Aurora kinase B) activates [this gene product] [PhosphoSite, RLIMS-P, SIGNOR, iPTMnet; PMID 23704356]
- Binding partners, no direction known: Shc1 [HPRD, Lit-BM-17, SPIKE; PMID 10086341, 16189514]; Ywhag [DOMINO, HINT, IntAct, SPIKE; PMID 15324660, 17353931, 33961781, 35271311, 17145710]; Zup1 [HPRD, SPIKE; PMID 16189514]

Target: Shcbp1
Identifier: Q9Z179
Protein name: SHC SH2 domain-binding protein 1